Nitrate reduction (assimilation) in Mycobacterium parmense

Class: Nitrogen metabolism. Proteins placed by automatic annotation (unreviewed entries).

Member: assimilatory sulfite reductase (ferredoxin) (EC 1.8.7.1). Genes: nasD (MPRM_35770, A0A7I7YWU5), nirB (MPRM_35340, A0A7I7YZ82)
  hydrogen sulfide + 6 oxidized [2Fe-2S]-[ferredoxin] + 3 H2O = sulfite + 6 reduced [2Fe-2S]-[ferredoxin] + 7 H(+) [RHEA:23132]
